One subsystem of Cryptococcus neoformans var. grubii H99 (sysyboom/iCNG99), a genome-scale metabolic model of Cryptococcus neoformans: 26 reactions and 7 genes.

reaction | equation | compartment | EC | gene rule | PMID
Estradiol-17beta:NAD+ 17-oxidoreductase | NAD+ + Estradiol-17beta <-> NADH + H+ + Estrone | cytoplasm | 1.1.1.51, 1.1.1.62 | CNAG_04488 | -
Estradiol-17beta:NADP+ 17-oxidoreductase | NADP+ + Estradiol-17beta <-> NADPH + H+ + Estrone | cytoplasm | 1.1.1.51, 1.1.1.62 | CNAG_04488 | -
rxn01696 | Oxygen + NADPH + H+ + Estrone -> NADP+ + H2O + 16alpha-Hydroxyestrone | cytoplasm | 1.14.14.1, 1.14.14.- | CNAG_04029 or CNAG_05842 | -
Estriol:NAD+ 17-oxidoreductase | NAD+ + Estriol <-> NADH + H+ + 16alpha-Hydroxyestrone | cytoplasm | 1.1.1.62 | CNAG_04488 | -
Estriol:NADP+ 17-oxidoreductase | NADP+ + Estriol <-> NADPH + H+ + 16alpha-Hydroxyestrone | cytoplasm | 1.1.1.62 | CNAG_04488 | -
11beta,17beta-dihydroxy-4-androsten-3-one:NAD+ 17-oxidoreductase | NADH + H+ + 11beta-Hydroxyandrost-4-ene-3,17-dione -> NAD+ + 11beta,17beta-Dihydroxy-4-androsten-3-one | cytoplasm | 1.1.1.62 | CNAG_04488 | -
11beta,17beta-dihydroxy-4-androsten-3-one:NADP+ 17-oxidoreductase | NADPH + H+ + 11beta-Hydroxyandrost-4-ene-3,17-dione -> NADP+ + 11beta,17beta-Dihydroxy-4-androsten-3-one | cytoplasm | 1.1.1.62 | CNAG_04488 | -
rxn02448 | Oxygen + NADPH + H+ + Dehydroepiandrosterone -> NADP+ + H2O + 16alpha-Hydroxydehydroepiandrosterone | cytoplasm | 1.14.14.1, 1.14.14.- | CNAG_04029 or CNAG_05842 | -
rxn01696 | Oxygen + NADPH + H+ + Estrone -> NADP+ + H2O + 16alpha-Hydroxyestrone | endoplasmic reticulum | 1.14.14.1, 1.14.14.- | CNAG_04029 or CNAG_05842 | -
rxn02448 | Oxygen + NADPH + H+ + Dehydroepiandrosterone -> NADP+ + H2O + 16alpha-Hydroxydehydroepiandrosterone | endoplasmic reticulum | 1.14.14.1, 1.14.14.- | CNAG_04029 or CNAG_05842 | -
rxn01696 | Oxygen + NADPH + H+ + Estrone -> NADP+ + H2O + 16alpha-Hydroxyestrone | extracellular | 1.14.14.1, 1.14.14.- | CNAG_04029 or CNAG_05842 | -
rxn02448 | Oxygen + NADPH + H+ + Dehydroepiandrosterone -> NADP+ + H2O + 16alpha-Hydroxydehydroepiandrosterone | extracellular | 1.14.14.1, 1.14.14.- | CNAG_04029 or CNAG_05842 | -
20alpha-Hydroxy-4-pregnen-3-one:NAD+ 20-oxidoreductase | Progesterone + NADH + H+ -> NAD+ + 20alpha-Hydroxy-4-pregnen-3-one | cytoplasm | 1.1.1.149 | CNAG_01257 or CNAG_02478 or CNAG_03983 | -
20alpha-Hydroxy-4-pregnen-3-one:NADP+ 20-oxidoreductase | Progesterone + NADPH + H+ -> NADP+ + 20alpha-Hydroxy-4-pregnen-3-one | cytoplasm | 1.1.1.149 | CNAG_01257 or CNAG_02478 or CNAG_03983 | -
17alpha,20alpha-Dihydroxypregn-4-en-3-one:NADP+ 20-oxidoreductase | NADPH + H+ + 17alpha-Hydroxyprogesterone <-> NADP+ + 17alpha,20alpha-Dihydroxypregn-4-en-3-one | cytoplasm | 1.1.1.149 | CNAG_01257 or CNAG_02478 or CNAG_03983 | -
5alpha-pregnane-3,20-dione:NADP+ delta4-oxidoreductase | Progesterone + NADPH + H+ -> NADP+ + 5alpha-Pregnane-3,20-dione | cytoplasm | 1.3.1.22 | CNAG_00353 | -
3alpha-hydroxy-5alpha-pregnan-20-one:NADP+ 3-oxidoreductase (A-specific) | NADPH + H+ + 5alpha-Pregnane-3,20-dione -> NADP+ + Allopregnanolone | cytoplasm | 1.1.1.213 | CNAG_01257 or CNAG_02478 or CNAG_03983 | -
5alpha-pregnane-3alpha,20alpha-diol:NADP+ 20-oxidoreductase | NADPH + H+ + Allopregnanolone -> NADP+ + 5alpha-Pregnane-3alpha,20alpha-diol | cytoplasm | 1.1.1.149 | CNAG_01257 or CNAG_02478 or CNAG_03983 | -
5alpha-pregnan-20alpha-ol-3-one:NADP+ 20-oxidoreductase | NADPH + H+ + 5alpha-Pregnane-3,20-dione -> NADP+ + 5alpha-Pregnan-20alpha-ol-3-one | cytoplasm | 1.1.1.149 | CNAG_01257 or CNAG_02478 or CNAG_03983 | -
5alpha-pregnane-3alpha,20alpha-diol:NADP+ oxidoreductase (A-specific) | NADPH + H+ + 5alpha-Pregnan-20alpha-ol-3-one -> NADP+ + 5alpha-Pregnane-3alpha,20alpha-diol | cytoplasm | 1.1.1.213 | CNAG_01257 or CNAG_02478 or CNAG_03983 | -
5alpha-dihydrodeoxycorticosterone:NADP+ delta4-oxidoreductase | NADPH + H+ + 11-Deoxycorticosterone -> NADP+ + 5alpha-Dihydrodeoxycorticosterone | cytoplasm | 1.3.1.22 | CNAG_00353 | -
3alpha,21-dihydroxy-5alpha-pregnan-20-one:NADP+ 3-oxidoreductase (A-specific) | NADPH + H+ + 5alpha-Dihydrodeoxycorticosterone -> NADP+ + Allotetrahydrodeoxycorticosterone | cytoplasm | 1.1.1.213 | CNAG_01257 or CNAG_02478 or CNAG_03983 | -
testosterone:NAD+ 17-oxidoreductase | Testosterone + NAD+ <-> NADH + H+ + Androstenedione | cytoplasm | 1.1.1.51, 1.1.1.239 | CNAG_01257 or CNAG_02478 or CNAG_03983 | -
testosterone:NADP+ 17-oxidoreductase | NADPH + H+ + Androstenedione -> Testosterone + NADP+ | cytoplasm | 1.1.1.51, 1.1.1.64 | CNAG_01257 or CNAG_02478 or CNAG_03983 | -
dihydrotestosterone:NADP+ delta4-oxidoreductase | Testosterone + NADPH + H+ -> NADP+ + Dihydrotestosterone | cytoplasm | 1.3.1.22 | CNAG_00353 | -
5alpha-androstane-3,17-dione:NADP+ delta4-oxidoreductase | NADPH + H+ + Androstenedione -> NADP+ + 5alpha-Androstane-3,17-dione | cytoplasm | 1.3.1.22 | CNAG_00353 | -

Genes: CNAG_04488, CNAG_04029, CNAG_05842, CNAG_01257, CNAG_02478, CNAG_03983, CNAG_00353

Subsystem: Steroid hormone biosynthesis